# Folate biosynthesis - Eubacterium limosum
KEGG pathway elim00790
Organism: Eubacterium limosum (Prokaryotes > Bacteria > Clostridia > Eubacterium)
The steps and any description are KEGG's general ones. This genome's genes are matched to them by orthology.
Class: Metabolism > Metabolism of cofactors and vitamins

Molybdenum cofactor biosynthesis, GTP => molybdenum cofactor (module M00880, partly present):
(1) GTP => (8S)-3',8-Cyclo-7,8-dihydroguanosine 5'-triphosphate. GTP + S-Adenosyl-L-methionine + Reduced acceptor <=> (8S)-3',8-Cyclo-7,8-dihydroguanosine 5'-triphosphate + 5'-Deoxyadenosine + L-Methionine + Acceptor (R09394, EC 4.1.99.22). Catalysed by GTP 3',8-cyclase: B2M23_10910.
(2) (8S)-3',8-Cyclo-7,8-dihydroguanosine 5'-triphosphate => Precursor Z. (8S)-3',8-Cyclo-7,8-dihydroguanosine 5'-triphosphate + H2O <=> Precursor Z + Diphosphate (R11372, EC 4.6.1.17). Catalysed by cyclic pyranopterin monophosphate synthase: B2M23_10915.
(3) Precursor Z => Molybdopterin. Reaction R09395. No gene is listed for this step.
(4) Molybdopterin => Adenylated molybdopterin. ATP + Molybdopterin <=> Diphosphate + Adenylated molybdopterin (R09726, EC 2.7.7.75). Catalysed by molybdopterin adenylyltransferase: B2M23_19920.
(5) Adenylated molybdopterin => Molybdoenzyme molybdenum cofactor. Adenylated molybdopterin + Molybdate <=> Molybdoenzyme molybdenum cofactor + AMP + H2O (R09735, EC 2.10.1.1). Catalysed by molybdopterin molybdotransferase: B2M23_10900, B2M23_10905.

Further reactions:
- GTP => Formamidopyrimidine nucleoside triphosphate. GTP + H2O <=> Formamidopyrimidine nucleoside triphosphate (R00428, EC 3.5.4.16). Catalysed by GTP cyclohydrolase IA: B2M23_09835.
- Formamidopyrimidine nucleoside triphosphate => 2,5-Diaminopyrimidine nucleoside triphosphate. Formamidopyrimidine nucleoside triphosphate + H2O <=> 2,5-Diaminopyrimidine nucleoside triphosphate + Formate (R05046, EC 3.5.4.16). Catalysed by GTP cyclohydrolase IA: B2M23_09835.
- 2,5-Diaminopyrimidine nucleoside triphosphate <=> 2,5-Diamino-6-(5'-triphosphoryl-3',4'-trihydroxy-2'-oxopentyl)-amino-4-oxopyrimidine (R05048, EC 3.5.4.16). Catalysed by GTP cyclohydrolase IA: B2M23_09835.
- 2,5-Diamino-6-(5'-triphosphoryl-3',4'-trihydroxy-2'-oxopentyl)-amino-4-oxopyrimidine => 7,8-Dihydroneopterin 3'-triphosphate. 7,8-Dihydroneopterin 3'-triphosphate + H2O <=> 2,5-Diamino-6-(5'-triphosphoryl-3',4'-trihydroxy-2'-oxopentyl)-amino-4-oxopyrimidine (R04639, EC 3.5.4.16). Catalysed by GTP cyclohydrolase IA: B2M23_09835.
- 7,8-Dihydroneopterin => 6-(Hydroxymethyl)-7,8-dihydropterin. 7,8-Dihydroneopterin <=> Glycolaldehyde + 6-(Hydroxymethyl)-7,8-dihydropterin (R03504, EC 4.1.2.25). Catalysed by dihydroneopterin aldolase / 2-amino-4-hydroxy-6-hydroxymethyldihydropteridine diphosphokinase: B2M23_09820.
- 6-(Hydroxymethyl)-7,8-dihydropterin => 6-Hydroxymethyl-7,8-dihydropterin diphosphate. ATP + 6-(Hydroxymethyl)-7,8-dihydropterin <=> AMP + 6-Hydroxymethyl-7,8-dihydropterin diphosphate (R03503, EC 2.7.6.3). Catalysed by dihydroneopterin aldolase / 2-amino-4-hydroxy-6-hydroxymethyldihydropteridine diphosphokinase: B2M23_09820.
- 6-(Hydroxymethyl)-7,8-dihydropterin => Dihydropteroate. 6-(Hydroxymethyl)-7,8-dihydropterin + 4-Aminobenzoate <=> Dihydropteroate + H2O (R03066, EC 2.5.1.15). Catalysed by dihydropteroate synthase: B2M23_09825.
- 6-Hydroxymethyl-7,8-dihydropterin diphosphate => Dihydropteroate. 6-Hydroxymethyl-7,8-dihydropterin diphosphate + 4-Aminobenzoate <=> Diphosphate + Dihydropteroate (R03067, EC 2.5.1.15). Catalysed by dihydropteroate synthase: B2M23_09825.
- Dihydropteroate => Dihydrofolate. ATP + Dihydropteroate + L-Glutamate <=> ADP + Orthophosphate + Dihydrofolate (R02237, EC 6.3.2.12, 6.3.2.17). Catalysed by dihydrofolate synthase / folylpolyglutamate synthase: B2M23_00240.
- GTP => 2,5-Diamino-6-(5-phospho-D-ribosylamino)pyrimidin-4(3H)-one. GTP + 4 H2O <=> Formate + 2,5-Diamino-6-(5-phospho-D-ribosylamino)pyrimidin-4(3H)-one + 2 Orthophosphate (R00425, EC 3.5.4.25). Catalysed by 3,4-dihydroxy 2-butanone 4-phosphate synthase / GTP cyclohydrolase II: B2M23_18175.
- 4-(beta-D-Ribofuranosyl)aniline 5'-phosphate + 6-Hydroxymethyl-7,8-dihydropterin diphosphate => N-[(7,8-Dihydropterin-6-yl)methyl]-4-(beta-D-ribofuranosyl)aniline 5'-phosphate. 6-Hydroxymethyl-7,8-dihydropterin diphosphate + 4-(beta-D-Ribofuranosyl)aniline 5'-phosphate <=> N-[(7,8-Dihydropterin-6-yl)methyl]-4-(beta-D-ribofuranosyl)aniline 5'-phosphate + Diphosphate (R10339, EC 2.5.1.105). Catalysed by 7,8-dihydropterin-6-yl-methyl-4-(beta-D-ribofuranosyl)aminobenzene 5'-phosphate synthase: B2M23_17565.
- Tetrahydrofolate <=> THF-L-glutamate. ATP + Tetrahydrofolate + L-Glutamate <=> ADP + Orthophosphate + THF-L-glutamate (R00942, EC 6.3.2.17). Catalysed by dihydrofolate synthase / folylpolyglutamate synthase: B2M23_00240.
- Molybdoenzyme molybdenum cofactor => Guanylyl molybdenum cofactor. Molybdoenzyme molybdenum cofactor + GTP <=> Guanylyl molybdenum cofactor + Diphosphate (R11581, EC 2.7.7.77). Catalysed by molybdenum cofactor guanylyltransferase: B2M23_12650.
- Molybdoenzyme molybdenum cofactor => Cytidylyl molybdenum cofactor. Molybdoenzyme molybdenum cofactor + CTP <=> Cytidylyl molybdenum cofactor + Diphosphate (R11582, EC 2.7.7.76). Catalysed by molybdenum cofactor cytidylyltransferase: B2M23_18815.
- Chorismate => 4-Amino-4-deoxychorismate. Chorismate + L-Glutamine <=> 4-Amino-4-deoxychorismate + L-Glutamate (R01716, EC 2.6.1.85). Catalysed by para-aminobenzoate synthetase component II: B2M23_13055; para-aminobenzoate synthetase component I: B2M23_13060.
- 4-Amino-4-deoxychorismate => 4-Aminobenzoate. 4-Amino-4-deoxychorismate <=> 4-Aminobenzoate + Pyruvate (R05553, EC 4.1.3.38). Catalysed by 4-amino-4-deoxychorismate lyase: B2M23_13065.
- THF-polyglutamate <=> THF-polyglutamate. ATP + THF-polyglutamate(n) + L-Glutamate <=> ADP + Orthophosphate + THF-polyglutamate(n+1) (R04241, EC 6.3.2.17). Catalysed by dihydrofolate synthase / folylpolyglutamate synthase: B2M23_00240.
